Cysteine and methionine metabolism - Aquitalea sp. USM4
KEGG pathway aqs00270
Organism: Aquitalea sp. USM4 (Prokaryotes > Bacteria > Betaproteobacteria > Aquitalea)
Derived from the reference map by orthology, which does not show that the pathway is active here.
Class: Metabolism > Amino acid metabolism

Cysteine and methionine are sulfur-containing amino acids. Cysteine is synthesized from serine through different pathways in different organism groups. In bacteria and plants, cysteine is converted from serine (via acetylserine) by transfer of hydrogen sulfide. In animals, methionine-derived homocysteine is used as sulfur source and its condensation product with serine (cystathionine) is converted to cysteine. Cysteine is metabolized to pyruvate in multiple routes. Methionine is an essential amino acid, which animals cannot synthesize. In bacteria and plants, methionine is synthesized from aspartate. S-Adenosylmethionine (SAM), synthesized from methionine and ATP, is a methyl group donor in many important transfer reactions including DNA methylation for regulation of gene expression. SAM may also be used to regenerate methionine in the methionine salvage pathway.

Cysteine biosynthesis, serine => cysteine (module M00021, complete in this genome):
1. L-Serine <=> O-Acetyl-L-serine. L-Serine + Acetyl-CoA <=> O-Acetyl-L-serine + CoA (R00586, EC 2.3.1.30). Catalysed by serine O-acetyltransferase: cysE (DKK66_06170), DKK66_18355.
2. O-Acetyl-L-serine + Hydrogen sulfide => L-Cysteine. O-Acetyl-L-serine + Hydrogen sulfide <=> L-Cysteine + Acetate (R00897, EC 2.5.1.47). Catalysed by cysteine synthase: cysK (DKK66_02560), DKK66_05180.

Methionine biosynthesis, aspartate => homoserine => methionine (module M00017, partly present):
1. L-Aspartate => 4-Phospho-L-aspartate. ATP + L-Aspartate <=> ADP + 4-Phospho-L-aspartate (R00480, EC 2.7.2.4). Catalysed by aspartate kinase: DKK66_03715.
2. 4-Phospho-L-aspartate => L-Aspartate 4-semialdehyde. L-Aspartate 4-semialdehyde + Orthophosphate + NADP+ <=> 4-Phospho-L-aspartate + NADPH + H+ (R02291, EC 1.2.1.11). Catalysed by aspartate-semialdehyde dehydrogenase: asd (DKK66_14330), DKK66_14335.
3. L-Aspartate 4-semialdehyde <=> L-Homoserine. L-Homoserine + NAD+ <=> L-Aspartate 4-semialdehyde + NADH + H+ (R01773, EC 1.1.1.3). Catalysed by homoserine dehydrogenase: DKK66_03890. Alternatively: L-Homoserine + NADP+ <=> L-Aspartate 4-semialdehyde + NADPH + H+ (R01775, EC 1.1.1.3). Catalysed by homoserine dehydrogenase: DKK66_03890.
4. L-Homoserine <=> O-Succinyl-L-homoserine. Succinyl-CoA + L-Homoserine <=> CoA + O-Succinyl-L-homoserine (R01777, EC 2.3.1.46). Catalysed by homoserine O-acetyltransferase/O-succinyltransferase: DKK66_09420.
5. O-Succinyl-L-homoserine => L-Cystathionine. Reaction R03260. No gene is listed for this step.
6. From the product of step 3: L-Homoserine => O-Phospho-L-homoserine. Reaction R01771. No gene is listed for this step.
7. O-Phospho-L-homoserine => L-Cystathionine. Reaction R13363. No gene is listed for this step.
8. L-Cystathionine => L-Homocysteine. Reaction R01286. No gene is listed for this step.
9. L-Homocysteine => L-Methionine. 5-Methyltetrahydrofolate + L-Homocysteine <=> Tetrahydrofolate + L-Methionine (R00946, EC 2.1.1.13). Catalysed by 5-methyltetrahydrofolate--homocysteine methyltransferase: DKK66_08115. Alternatively: 5-Methyltetrahydropteroyltri-L-glutamate + L-Homocysteine <=> Tetrahydropteroyltri-L-glutamate + L-Methionine (R04405, EC 2.1.1.14). Catalysed by 5-methyltetrahydropteroyltriglutamate--homocysteine methyltransferase: DKK66_11645.

Methionine degradation (module M00035, partly present):
1. L-Methionine => S-Adenosyl-L-methionine. Orthophosphate + Diphosphate + S-Adenosyl-L-methionine <=> ATP + L-Methionine + H2O (R00177, EC 2.5.1.6). Catalysed by S-adenosylmethionine synthetase: DKK66_04455.
2. S-Adenosyl-L-methionine => S-Adenosyl-L-homocysteine. S-Adenosyl-L-methionine + DNA cytosine <=> S-Adenosyl-L-homocysteine + 5-Methylcytosine in DNA (R04858, EC 2.1.1.37). Catalysed by DNA (cytosine-5)-methyltransferase 1: DKK66_19220.
3. S-Adenosyl-L-homocysteine => L-Homocysteine. S-Adenosyl-L-homocysteine + H2O <=> Adenosine + L-Homocysteine (R00192, EC 3.13.2.1). Catalysed by adenosylhomocysteinase: DKK66_10290.
4. L-Serine + L-Homocysteine => L-Cystathionine. Reaction R01290. No gene is listed for this step.

Further reactions:
* S-Adenosylmethioninamine => 5'-Methylthioadenosine. S-Adenosylmethioninamine + Putrescine <=> 5'-Methylthioadenosine + Spermidine (R01920, EC 2.5.1.16). Catalysed by spermidine synthase: DKK66_05315.
* 5'-Methylthioadenosine => S-Methyl-5-thio-D-ribose 1-phosphate. 5'-Methylthioadenosine + Orthophosphate <=> Adenine + S-Methyl-5-thio-D-ribose 1-phosphate (R01402, EC 2.4.2.28). Catalysed by purine-nucleoside/S-methyl-5'-thioadenosine phosphorylase / adenosine deaminase: pgeF (DKK66_16930).
* 4-Methylthio-2-oxobutanoic acid => L-Methionine. 4-Methylthio-2-oxobutanoic acid + L-Glutamate <=> L-Methionine + 2-Oxoglutarate (R07396, EC 2.6.1.57). Catalysed by aromatic-amino-acid transaminase: DKK66_00165, DKK66_02585.
* Methanethiol => L-Methionine. O-Acetyl-L-homoserine + Methanethiol <=> L-Methionine + Acetate (R00651, EC 2.5.1.49). Catalysed by O-acetylhomoserine (thiol)-lyase: DKK66_12715, DKK66_16695.
* 5'-Methylthioadenosine => 5'-S-Methyl-5'-thioinosine. 5'-Methylthioadenosine + H2O <=> 5'-S-Methyl-5'-thioinosine + Ammonia (R09660, EC 3.5.4.31). Catalysed by 5-methylthioadenosine/S-adenosylhomocysteine deaminase: DKK66_03150.
* 5'-S-Methyl-5'-thioinosine => S-Methyl-5-thio-D-ribose 1-phosphate. 5'-S-Methyl-5'-thioinosine + Orthophosphate <=> Hypoxanthine + S-Methyl-5-thio-D-ribose 1-phosphate (R09668, EC 2.4.2.44). Catalysed by 5'-methylthioinosine phosphorylase: DKK66_04790.
* L-Homocysteine => L-Methionine. S-Methyl-L-methionine + L-Homocysteine <=> 2 L-Methionine (R11063, EC 2.1.1.10). Catalysed by homocysteine S-methyltransferase: DKK66_15555.
* S-Inosyl-L-homocysteine => S-Adenosyl-L-homocysteine. S-Adenosyl-L-homocysteine + H2O <=> S-Inosyl-L-homocysteine + Ammonia (R00193, EC 3.5.4.28). Catalysed by 5-methylthioadenosine/S-adenosylhomocysteine deaminase: DKK66_03150.
* L-Homoserine => O-Acetyl-L-homoserine. Acetyl-CoA + L-Homoserine <=> CoA + O-Acetyl-L-homoserine (R01776, EC 2.3.1.31). Catalysed by homoserine O-acetyltransferase/O-succinyltransferase: DKK66_09420.
* O-Acetyl-L-homoserine => L-Homocysteine. O-Acetyl-L-homoserine + Hydrogen sulfide <=> L-Homocysteine + Acetate (R01287, EC 2.5.1.49). Catalysed by O-acetylhomoserine (thiol)-lyase: DKK66_12715, DKK66_16695.
* O-Acetyl-L-homoserine => L-Homocysteine. O-Acetyl-L-homoserine + Thiosulfate + Thioredoxin + H+ <=> L-Homocysteine + Sulfite + Thioredoxin disulfide + Acetate (R02026). Catalysed by O-acetylhomoserine (thiol)-lyase: DKK66_12715, DKK66_16695.
* 2-Oxobutanoate <=> (S)-2-Aminobutanoate. (S)-2-Aminobutanoate + 2-Oxoglutarate <=> 2-Oxobutanoate + L-Glutamate (R10991, EC 2.6.1.42). Catalysed by branched-chain amino acid aminotransferase: DKK66_15095.
* (S)-2-Aminobutanoate => gamma-L-Glutamyl-L-2-aminobutyrate. ATP + L-Glutamate + (S)-2-Aminobutanoate <=> ADP + Orthophosphate + gamma-L-Glutamyl-L-2-aminobutyrate (R10993, EC 6.3.2.2). Catalysed by glutamate---cysteine ligase: gshA (DKK66_06030).
* O-Succinyl-L-homoserine => L-Homocysteine. O-Succinyl-L-homoserine + Hydrogen sulfide <=> L-Homocysteine + Succinate (R01288, EC 2.5.1.-). Catalysed by O-succinylhomoserine sulfhydrylase: DKK66_00115.
* L-Cysteine <=> Pyruvate. L-Cysteine + H2O <=> Hydrogen sulfide + Pyruvate + Ammonia (R00782, EC 4.4.1.28). Catalysed by L-cysteine desulfidase: DKK66_05180.
* Mercaptopyruvate => Pyruvate. Mercaptopyruvate + Thioredoxin <=> Hydrogen sulfide + Pyruvate + Thioredoxin disulfide (R03105, EC 2.8.1.2). Catalysed by thiosulfate/3-mercaptopyruvate sulfurtransferase: DKK66_05845.
* L-Serine => Dehydroalanine. L-Serine <=> Dehydroalanine + H2O (R00590, EC 4.3.1.17). Catalysed by L-serine dehydratase: DKK66_15540.
* O-Phospho-L-serine <=> 3-Phosphonooxypyruvate. O-Phospho-L-serine + 2-Oxoglutarate <=> 3-Phosphonooxypyruvate + L-Glutamate (R04173, EC 2.6.1.52). Catalysed by phosphoserine aminotransferase: DKK66_17255.
* O-Phospho-L-serine => L-Cysteine. O-Phospho-L-serine + Hydrogen sulfide <=> L-Cysteine + Orthophosphate (R07274, EC 2.5.1.47). Catalysed by cysteine synthase: cysK, DKK66_05180.
* O-Acetyl-L-serine => S-Sulfo-L-cysteine. O-Acetyl-L-serine + Thiosulfate <=> S-Sulfo-L-cysteine + Acetate (R03132, EC 2.5.1.144). Catalysed by S-sulfo-L-cysteine synthase (O-acetyl-L-serine-dependent): DKK66_13040.
* L-Methionine S-oxide => L-Methionine. L-Methionine + Thioredoxin disulfide + H2O <=> L-Methionine S-oxide + Thioredoxin (R02025, EC 1.8.4.14). Catalysed by L-methionine (R)-S-oxide reductase: DKK66_01350, DKK66_18170.
* (2R)-3-Sulfolactate <=> 3-Sulfopyruvate. (2R)-3-Sulfolactate + NAD+ <=> 3-Sulfopyruvate + NADH + H+ (R07136, EC 1.1.1.37). Catalysed by malate dehydrogenase: DKK66_03130.

Compounds on the reference map, across all species:
S-Adenosyl-L-methionine; S-Adenosyl-L-homocysteine; Pyruvate; L-Alanine; L-Aspartate; Glutathione; Sulfate; L-Serine; L-Methionine; Sulfite; L-Cysteine; 2-Oxobutanoate; L-Homocysteine; 5'-Methylthioadenosine; 3-Phospho-D-glycerate; L-Homoserine; Hydrogen sulfide; Methanethiol; L-Aspartate 4-semialdehyde; L-Cystine; L-Cysteate; 3-Sulfino-L-alanine; D-Cysteine; Mercaptopyruvate; O-Acetyl-L-serine; O-Phospho-L-serine; O-Acetyl-L-homoserine; O-Phospho-L-homoserine; O-Succinyl-L-homoserine; S-Adenosylmethioninamine; 4-Methylthio-2-oxobutanoic acid; 1-Aminocyclopropane-1-carboxylate; L-Homocystine; Thiocysteine; Dehydroalanine; L-Cystathionine; (S)-2-Aminobutanoate; L-Methionine S-oxide; 4-Phospho-L-aspartate; 5-Methylthio-D-ribose; N-Formylmethionine; 3-Phosphonooxypyruvate; S-Inosyl-L-homocysteine; S-Ribosyl-L-homocysteine; S-Methyl-5-thio-D-ribose 1-phosphate; S-Methyl-5-thio-D-ribulose 1-phosphate; Nicotianamine; Aminoacyl-L-methionine; S-Glutathionyl-L-cysteine; 3-Sulfinylpyruvate; 3-Sulfopyruvate; 3-Mercaptolactate; S-Sulfo-L-cysteine; Ethylene; 3-(Methylthio)propanoate; Sulfur dioxide; 1-Deoxy-D-xylulose 5-phosphate; HSO3-; (S)-3-Sulfolactate; (2R)-3-Sulfolactate; 1,2-Dihydroxy-5-(methylthio)pent-1-en-3-one; 2,3-Diketo-5-methylthiopentyl-1-phosphate; 2-Hydroxy-3-keto-5-methylthiopentenyl-1-phosphate; N-Acyl-L-homoserine lactone; 5'-S-Methyl-5'-thioinosine; gamma-L-Glutamyl-L-2-aminobutyrate; Ophthalmate; S-Methyl-1-thio-D-xylulose 5-phosphate

Modules complete in this genome:
* Cysteine biosynthesis, serine => cysteine (M00021)

Related pathways:
* Glycolysis / Gluconeogenesis; Alanine, aspartate and glutamate metabolism; Glycine, serine and threonine metabolism; Valine, leucine and isoleucine biosynthesis; Taurine and hypotaurine metabolism; Glutathione metabolism; Pyruvate metabolism; Propanoate metabolism; Pantothenate and CoA biosynthesis; Terpenoid backbone biosynthesis; Sulfur metabolism
